Urea degradation in Phyllobacterium sophorae

Class: Nitrogen metabolism. Proteins placed by automatic annotation (unreviewed entries).

Sub-pathway: CO(2) and NH(3) from urea (urease route)
Step 1 of 1: urease (EC 3.5.1.5). Genes: ureA (CU103_13380, A0A2P7BC25), ureC (CU103_13395, A0A2P7BC37), ureB (CU103_13385, A0A2P7BCL2)
  urea + 2 H2O + H(+) = hydrogencarbonate + 2 NH4(+) [RHEA:20557]
